# SMOC2
Organism: Gallus gallus

Receptors in cell-cell communication lists:
- FZD6 (Frizzled-6 (Fragment)): listed by ConnectomeDB2025; inferred from the human pair; PMID 30594556
- LRP6: listed by ConnectomeDB2025; inferred from the human pair; PMID 30594556